LOC104827654 targets
Tarenaya hassleriana, PlantRegMap

Product: squamosa promoter-binding-like protein 1
Method: promoter scan with the factor's binding motif, no further support

Genes with the motif in their promoter (333):
LOC104827371, LOC104819663, LOC104809641, LOC104801372, LOC104827248, LOC104799114, LOC104815751, LOC104826076, LOC104816396, LOC104817833, LOC104800178, LOC104823690, LOC104809860, LOC104817810, LOC104815231, LOC104827074, LOC104817777, LOC104810653, LOC104807515, LOC104806775, LOC104819796, LOC104822511, LOC104811613, LOC104813477, LOC104819634,
LOC104811407, LOC104806186, LOC104811616, LOC104799219, LOC104811020, LOC104798814, LOC104824882, LOC104811718, LOC104816480, LOC104807682, LOC104805056, LOC104827539, LOC104801922, LOC104819610, LOC104816922, LOC104817565, LOC104799956, LOC104805949, LOC104812107, LOC104803717, LOC104819744, LOC104820083, LOC104814314, LOC104807486, LOC104806183,
LOC104804448, LOC104801422, LOC104815673, LOC104800742, LOC104799489, LOC104804280, LOC104807481, LOC104819989, LOC104808716, LOC104814987, LOC104801370, LOC104822495, LOC104821714, LOC104821250, LOC104808836, LOC104822101, LOC104801068, LOC104806284, LOC104819837, LOC104824854, LOC104826832, LOC104803610, LOC104804078, LOC104816185, LOC104825455,
LOC104814701, LOC104812059, LOC104823743, LOC104820057, LOC104808139, LOC104823140, LOC104815038, LOC104801167, LOC104819069, LOC104820143, LOC104805565, LOC104817217, LOC104800839, LOC104822832, LOC104822576, LOC104816596, LOC104820037, LOC104800945, LOC104809470, LOC104800423, LOC104826082, LOC104812467, LOC104798813, LOC104804570, LOC104803574,
LOC104824549, LOC104802584, LOC104825208, LOC104804223, LOC104818289, LOC104805480, LOC104824808, LOC104813296, LOC104823396, LOC104805780, LOC104805789, LOC104816451, LOC104823861, LOC104804281, LOC104811965, LOC104805933, LOC104810397, LOC104801662, LOC104805790, LOC104811124, LOC104814645, LOC104808866, LOC104825645, LOC104799050, LOC104803449,
LOC104807239, TRNAW-CCA, LOC104825917, LOC104800733, LOC104820501, LOC104799951, LOC104822783, LOC104800462, LOC104819722, LOC104818976, LOC104814596, LOC104811303, LOC104814968, LOC104802755, LOC104812761, LOC104799679, LOC104811749, LOC104816065, LOC104817965, LOC104806898, LOC104819448, LOC104820824, LOC104804537, LOC104819218, LOC104812846,
LOC104821944, LOC104808247, LOC104812026, LOC104808902, LOC104818100, LOC104801318, LOC104815151, LOC104821365, LOC104818835, LOC104815048, LOC104817223, LOC104821036, LOC104817232, LOC104815193, LOC104798900, LOC104806269, LOC104810839, LOC104827360, LOC104819283, LOC104810467, LOC104823839, LOC104808441, LOC104822102, LOC104807674, LOC104810497,
LOC104799403, LOC104823566, LOC104824993, LOC104813476, LOC104815040, LOC104802867, LOC104800879, LOC104801258, LOC104802858, LOC104803379, LOC104815600, LOC104812547, LOC104823447, LOC104827203, LOC104800603, LOC104811321, LOC104799329, LOC104806964, LOC104817462, LOC104818827, LOC104811767, LOC104802582, LOC104809256, LOC104807860, LOC104802620,
LOC104800227, LOC104800764, LOC104805941, LOC104805509, LOC104819519, LOC104818103, LOC104826764, LOC104816111, LOC104805113, LOC104817009, LOC104818328, LOC104803066, LOC104799196, LOC104808593, LOC104816062, LOC104815851, LOC104807628, LOC104801670, LOC104814985, LOC104811652, LOC104819518, LOC104811657, LOC104800626, LOC104825878, LOC104821080,
LOC104808594, LOC104805229, LOC104816184, LOC104821339, LOC104822884, LOC104806598, LOC104815938, LOC104811707, LOC104807613, LOC104810821, LOC104813096, LOC104815037, LOC104826886, LOC104809261, LOC104816889, LOC104815915, LOC104813361, LOC104823817, LOC104806278, LOC104820823, LOC104807885, LOC104804189, LOC104809788, LOC104819870, LOC104808496,
LOC104826996, LOC104823448, LOC104814408, LOC104810027, LOC104808387, LOC104809088, LOC104804809, LOC104816888, TRNAQ-UUG, LOC104812766, LOC104808278, LOC104801687, LOC104824685, LOC104823737, LOC104798460, LOC104824485, LOC104819997, TRNAF-GAA, LOC104803186, LOC104812764, LOC104816452, LOC104814193, LOC104812505, LOC104806374, LOC104823192,
LOC104812182, LOC104800211, LOC104817246, LOC104812170, LOC104825660, LOC104823319, LOC104808868, LOC104812058, LOC104817691, LOC104809326, LOC104807978, LOC104817769, LOC104800724, LOC104814836, LOC104810280, LOC104826117, LOC104820390, LOC104802132, LOC104820325, LOC104798775, LOC104811518, LOC104800715, LOC104817448, LOC104820179, LOC104807764,
LOC104803941, LOC104800783, LOC104812580, LOC104807592, LOC104824365, LOC104801227, LOC104799628, LOC104811966, LOC104818977, LOC104805945, LOC104816209, LOC104799811, LOC104807576, LOC104822135, LOC104806488, LOC104826263, LOC104802600, LOC104818327, LOC104823343, LOC104803611, LOC104815773, LOC104798983, LOC104814712, LOC104811198, LOC104811578,
LOC104820064, LOC104804647, LOC104799052, LOC104798911, LOC104824599, LOC104819514, LOC104802805, LOC104826252
